One subsystem of EMBL GEMs Nocardia vinacea NBRC 16497, a genome-scale metabolic model of Nocardia vinacea NBRC 16497: 21 reactions and 39 genes.
The model file names no subsystems; reactions are grouped by the subsystem or pathway that their identifiers have in BiGG, VMH, KEGG or MetaCyc, so a group may be only a fragment of its pathway.

1. Cytochrome oxidase bd (ubiquinol-8: 2 protons)
   2 H+ [cytosol] + 0.5 O2 [cytosol] + Ubiquinol-8 [cytosol] -> H2O [cytosol] + Ubiquinone-8 [cytosol] + 2 H+ [extracellular space]
   Genes: WP_040686373.1 and WP_040686374.1 and WP_040686375.1 and WP_051181471.1

2. Formate dehydrogenase (quinone-8: 2 protons), EC 1.2.2.1
   Formate [cytosol] + 3 H+ [cytosol] + Ubiquinone-8 [cytosol] -> CO2 [cytosol] + Ubiquinol-8 [cytosol] + 2 H+ [extracellular space]
   Genes: WP_040691242.1

3. Glucose dehydrogenase (ubiquinone-8 as acceptor) (periplasm)
   Ubiquinone-8 [cytosol] + D-Glucose [periplasm] + H2O [periplasm] -> Ubiquinol-8 [cytosol] + D-Gluconate [periplasm] + H+ [periplasm]
   Genes: WP_051181954.1

4. L-Lactate dehydrogenase (ubiquinone), EC 1.1.2.3
   L-Lactate + Ubiquinone-8 -> Pyruvate + Ubiquinol-8  (cytosol)
   Genes: WP_040694512.1

5. NADH dehydrogenase (ubiquinone-8 )
   H+ + Nicotinamide adenine dinucleotide - reduced + Ubiquinone-8 -> Nicotinamide adenine dinucleotide + Ubiquinol-8  (cytosol)
   Genes: WP_040690018.1 or WP_051182949.1

6. NADH dehydrogenase (demethylmenaquinone-8 & 0 protons)
   2-Demethylmenaquinone 8 + H+ + Nicotinamide adenine dinucleotide - reduced -> 2-Demethylmenaquinol 8 + Nicotinamide adenine dinucleotide  (cytosol)
   Genes: WP_040690018.1

7. NADPH Quinone Reductase (Ubiquinone-8)
   H+ + Nicotinamide adenine dinucleotide phosphate - reduced + Ubiquinone-8 -> Nicotinamide adenine dinucleotide phosphate + Ubiquinol-8  (cytosol)
   Genes: WP_040692026.1 or WP_040699552.1 or WP_040700183.1

8. NADPH Quinone Reductase (2-Demethylmenaquinone-8)
   2-Demethylmenaquinone 8 + H+ + Nicotinamide adenine dinucleotide phosphate - reduced -> 2-Demethylmenaquinol 8 + Nicotinamide adenine dinucleotide phosphate  (cytosol)
   Genes: WP_040700183.1

9. NAD transhydrogenase, EC 1.6.1.3
   Nicotinamide adenine dinucleotide + Nicotinamide adenine dinucleotide phosphate - reduced -> Nicotinamide adenine dinucleotide - reduced + Nicotinamide adenine dinucleotide phosphate  (cytosol)
   Genes: WP_040692387.1 or (WP_040687010.1 and WP_040687011.1 and WP_040687037.1)

10. Nitrate reductase (Ubiquinol-8)
   2 H+ [cytosol] + Nitrate [cytosol] + Ubiquinol-8 [cytosol] -> H2O [cytosol] + Nitrite [cytosol] + Ubiquinone-8 [cytosol] + 2 H+ [extracellular space]
   Genes: WP_040694784.1 and WP_040694786.1 and WP_040694828.1 and WP_051182458.1

11. Nitrite Reductase (NADH), EC 1.7.1.4
   5 H+ + 3 Nicotinamide adenine dinucleotide - reduced + Nitrite -> 2 H2O + 3 Nicotinamide adenine dinucleotide + Ammonium  (cytosol)
   Genes: WP_040694806.1 and WP_051181809.1 and WP_051182467.1

12. QRr
   H+ + Nicotinamide adenine dinucleotide phosphate - reduced + Ubiquinone -> Nicotinamide adenine dinucleotide phosphate + Ubiquinol  (cytosol)
   Genes: WP_040685908.1

13. Thioredoxin reductase (NADPH), EC 1.8.1.9
   H+ + Nicotinamide adenine dinucleotide phosphate - reduced + Oxidized thioredoxin -> Nicotinamide adenine dinucleotide phosphate + Reduced thioredoxin  (cytosol)
   Genes: WP_040688945.1 or WP_040694944.1 or WP_040696599.1 or WP_040697774.1 or WP_040699009.1 or WP_085998742.1

14. Crotonobetainyl-CoA: carnitine CoA transferase, EC 2.8.3.21
   L-Carnitine + Crotonobetainyl-CoA <-> L-Carnitinyl-CoA + Crotonobetaine  (cytosol)
   Genes: WP_040700328.1

15. Carnityl-CoA dehydratse, EC 4.2.1.149
   L-Carnitinyl-CoA <-> Crotonobetainyl-CoA + H2O  (cytosol)
   Genes: WP_083898401.1

16. CYO1a
   2 H+ [cytosol] + 2 Ferricytochrome c [cytosol] + Ubiquinol [cytosol] -> 2 H+ [extracellular space] + 2 Ferrocytochrome c C42H53FeN8O6S2 [cytosol] + Ubiquinone [cytosol]
   Genes: WP_040688566.1 and WP_040688569.1 and WP_051181858.1

17. CYO1b
   0.5 O2 + 2 Ferrocytochrome c C42H53FeN8O6S2 -> H2O + 2 Ferricytochrome c  (cytosol)
   Genes: WP_040688563.1 and WP_051181861.1 and WP_063046341.1 and WP_085998570.1

18. L-Lactate dehydrogenase (menaquinone), EC 1.1.2.3
   L-Lactate + Menaquinone 8 -> Menaquinol 8 + Pyruvate  (cytosol)
   Genes: WP_040694512.1

19. Nitrate reductase (Menaquinol-8)
   2 H+ [cytosol] + Menaquinol 8 [cytosol] + Nitrate [cytosol] -> H2O [cytosol] + Menaquinone 8 [cytosol] + Nitrite [cytosol] + 2 H+ [extracellular space]
   Genes: WP_040694784.1 and WP_040694786.1 and WP_040694828.1 and WP_051182458.1

20. NADH dehydrogenase (menaquinone-8 & 0 protons)
   H+ + Menaquinone 8 + Nicotinamide adenine dinucleotide - reduced -> Menaquinol 8 + Nicotinamide adenine dinucleotide  (cytosol)
   Genes: WP_040690018.1

21. NADPH Quinone Reductase (Menaquinone-8)
   H+ + Menaquinone 8 + Nicotinamide adenine dinucleotide phosphate - reduced -> Menaquinol 8 + Nicotinamide adenine dinucleotide phosphate  (cytosol)
   Genes: WP_040700183.1

Subsystem: Oxidative Phosphorylation